L-glutamate biosynthesis via GLT pathway in Puccinia graminis f. sp. tritici CRL 75-36-700-3

Class: Amino-acid biosynthesis. Proteins placed by automatic annotation (unreviewed entries).

Sub-pathway: L-glutamate from 2-oxoglutarate and L-glutamine (NAD(+) route)
Step 1 of 1: glutamate synthase (NADH) (EC 1.4.1.14). Genes: PGTG_15142 (E3KXI1)
  2 L-glutamate + NAD(+) = L-glutamine + 2-oxoglutarate + NADH + H(+) [RHEA:13753]
